Organism: Allium sativum
Source: MapMan bin assignment (PLAZA 5.0)

Genes assigned to this bin (2):
- Asa3G00017
- Asa2G05303

MapMan bin: Protein homeostasis > ubiquitin-proteasome system > ubiquitin-fold protein deconjugation > RUB deconjugation > COP9 signalosome complex > component CSN5
Identifier: 19.2.3.3.1.5
Parent bin: Protein homeostasis > ubiquitin-proteasome system > ubiquitin-fold protein deconjugation > RUB deconjugation > COP9 signalosome complex
